EMBL GEMs Rudaea cellulosilytica DSM 22992: Fatty acid activation
Organism: Rudaea cellulosilytica DSM 22992
3 reactions and 1 gene.
The model file names no subsystems; reactions are grouped by the subsystem or pathway that their identifiers have in BiGG, VMH, KEGG or MetaCyc, so a group may be only a fragment of its pathway.

reaction | equation | compartment | EC | gene rule | PMID
FACOAL160: Fatty acid  CoA ligase  hexadecanoate | ATP + CoA + Hexadecanoate (n-C16:0) -> AMP + Palmitoyl-CoA (n-C16:0CoA) + Diphosphate | cytosol | 6.2.1.3 | WP_018974243.1 | -
FACOAL161: Fatty acid  CoA ligase  hexadecenoate | ATP + CoA + Hexadecenoate (n-C16:1) -> AMP + Hexadecenoyl-CoA (n-C16:1CoA) + Diphosphate | cytosol | - | WP_018974243.1 | -
FACOAL181: Fatty acid  CoA ligase  octadecenoate | ATP + CoA + Octadecenoate (n-C18:1) -> AMP + Octadecenoyl-CoA (n-C18:1CoA) + Diphosphate | cytosol | - | WP_018974243.1 | -